Organism: Plasmodium cynomolgi strain B. Proteins placed by automatic annotation (unreviewed entries).

Other members. Genes: PCYB_061590 (K6V8E9)

Pathway: 2-deoxy-D-ribose 1-phosphate degradation (carbohydrate degradation) in Plasmodium cynomolgi strain B.
